AGORA2 Mobiluncus curtisii ATCC 51333: Vitamin B6 metabolism
Organism: Mobiluncus curtisii ATCC 51333
9 reactions and 11 genes.
Reactions are grouped by the subsystem they have in other AGORA2 strains.

1. 2-(Acetamidomethylene)succinate amidohydrolase (deaminating,decarboxylating) (2ACAMSUCCAH)
   2-(Acetamidomethylene)succinate + 2 H2O + H+ → Acetate + CO2 + Ammonium + Succinic semialdehyde  (cytoplasm)
   Genes: WP_004009770.1

2. Erythrose 4-phosphate dehydrogenase (E4PD), EC 1.2.1.72
   D-Erythrose 4-phosphate + H2O + NAD+ ⇌ 4-Phospho-D-erythronate + 2 H+ + NADH  (cytoplasm)
   Genes: 887326.3.1648.peg

3. Erythronate 4-phosphate (4per) dehydrogenase (PERD), EC 1.1.1.290
   4-Phospho-D-erythronate + NAD+ ⇌ H+ + NADH + 2-Oxo-3-hydroxy-4-phosphobutanoate  (cytoplasm)
   Genes: 887326.3.152_4.peg or 887326.3.1608_4.peg

4. O-Phospho-4-hydroxy-L-threonine:2-oxoglutarate aminotransferase (OHPBAT), EC 2.6.1.52
   L-glutamate + 2-Oxo-3-hydroxy-4-phosphobutanoate ⇌ 2-Oxoglutarate + O-Phospho-4-hydroxy-L-threonine  (cytoplasm)
   Genes: 887326.3.19.peg

5. 4-Hydroxy-L-threonine synthase (4HTHRS), EC 4.2.3.1
   H2O + O-Phospho-4-hydroxy-L-threonine → 4-Hydroxy-L-threonine + phosphate  (cytoplasm)
   Genes: HMPREF0388_RS08360 or WP_036368202.1

6. Pyridoxine biosynthesis glutamine amidotransferase (PLPS), EC 2.4.2.-
   Glyceraldehyde 3-phosphate + L-glutamine + D-ribulose 5-phosphate(2-) → L-glutamate + 3 H2O + H+ + phosphate + Pyridoxal 5-phosphate  (cytoplasm)
   Genes: HMPREF0388_RS05960 or HMPREF0388_RS05965

7. Pyridoxamine Kinase (PYDAMK), EC 2.7.1.35
   ATP + Pyridoxamine → ADP + H+ + Pyridoxamine 5-phosphate  (cytoplasm)
   Genes: WP_004008382.1 or HMPREF0388_RS08355

8. Pyridoxal Kinase (PYDXK), EC 2.7.1.35
   ATP + Pyridoxal → ADP + H+ + Pyridoxal 5-phosphate  (cytoplasm)
   Genes: WP_004008382.1 or HMPREF0388_RS08355

9. Pyridoxine Kinase (PYDXNK), EC 2.7.1.35
   ATP + Pyridoxine → ADP + H+ + Pyridoxine 5-phosphate  (cytoplasm)
   Genes: HMPREF0388_RS08355 or WP_004008382.1